GDP-L-fucose biosynthesis via de novo pathway in Paraprevotella clara YIT 11840

Class: Nucleotide-sugar biosynthesis. Proteins placed by automatic annotation (unreviewed entries).

Sub-pathway: GDP-L-fucose from GDP-alpha-D-mannose
Step 2 of 2: GDP-L-fucose synthase (EC 1.1.1.271). Genes: fcl (HMPREF9441_03488, G5SVS1)
  GDP-beta-L-fucose + NADP(+) = GDP-4-dehydro-alpha-D-rhamnose + NADPH + H(+) [RHEA:18885]
